AGORA2 Enterococcus faecalis ERR1203931: Arginine and proline metabolism
Organism: Enterococcus faecalis ERR1203931
14 reactions and 19 genes.

1. 5-deoxyadenosine nuclosidase
   5-Deoxyadenosine + Water -> 5-deoxyribose + Adenine  (cytosol)

2. Adenosylmethionine Decarboxylase, EC 4.1.1.50
   S-Adenosyl-L-methionine + proton -> S-Adenosylmethioninamine + Carbon dioxide  (cytosol)
   Rhea 15984; KEGG R00178; MetaNetX MNXR95455

3. Agmantine deiminase, EC 3.5.3.12
   agmatinium(2+) + Water -> N-Carbamoylputrescine + Ammonium  (cytosol)
   Genes: ERR1203931.contigs.RAST.CDS.1796
   MetaNetX MNXR81576

4. Arginine deiminase, EC 3.5.3.6
   L-arginine + Water -> L-citrulline + Ammonium  (cytosol)
   Genes: ERR1203931.contigs.RAST.CDS.601
   MetaNetX MNXR81722

5. Carbamate kinase, EC 2.7.2.2
   ATP + Carbon dioxide + Ammonium <-> ADP + Carbamoyl phosphate + 2 proton  (cytosol)
   Genes: ERR1203931.contigs.RAST.CDS.1795 or ERR1203931.contigs.RAST.CDS.2636 or ERR1203931.contigs.RAST.CDS.2383 or ERR1203931.contigs.RAST.CDS.603
   MetaNetX MNXR81878

6. L-Erythro-4-Hydroxyglutamate:2-Oxoglutarate Aminotransferase, EC 2.6.1.1
   2-Oxoglutarate + erythro-4-hydroxy-L-glutamate(1-) -> 4-hydroxy-2-oxoglutarate(2-) + L-glutamate  (cytosol)
   Genes: ERR1203931.contigs.RAST.CDS.2236 or ERR1203931.contigs.RAST.CDS.2098 or ERR1203931.contigs.RAST.CDS.612
   MetaNetX MNXR33771

7. 2-dehydro-3-deoxy-phosphogluconate aldolase, EC 4.1.2.14
   4-hydroxy-2-oxoglutarate(2-) <-> glyoxylate + Pyruvate  (cytosol)
   Genes: (ERR1203931.contigs.RAST.CDS.1001 or ERR1203931.contigs.RAST.CDS.1357 or ERR1203931.contigs.RAST.CDS.2670) and (ERR1203931.contigs.RAST.CDS.2670 or ERR1203931.contigs.RAST.CDS.1001 or ERR1203931.contigs.RAST.CDS.1357)
   MetaNetX MNXR1487

8. glutamate 5-kinase, EC 2.7.2.11
   ATP + L-glutamate -> ADP + L-Glutamate 5-phosphate  (cytosol)
   Genes: ERR1203931.contigs.RAST.CDS.1698
   MetaNetX MNXR32778

9. Glutamate-5-semialdehyde dehydrogenase, reversible, EC 1.2.1.41
   L-Glutamate 5-phosphate + proton + Nicotinamide adenine dinucleotide phosphate - reduced <-> L-Glutamate 5-semialdehyde + Nicotinamide adenine dinucleotide phosphate + hydrogenphosphate  (cytosol)
   Genes: ERR1203931.contigs.RAST.CDS.1697
   MetaNetX MNXR2454

10. methylthioadenosine nucleosidase, EC 3.2.2.16
   5-Methylthioadenosine + Water -> 5-Methylthio-D-ribose + Adenine  (cytosol)
   Genes: ERR1203931.contigs.RAST.CDS.2492 and ERR1203931.contigs.RAST.CDS.2492
   MetaNetX MNXR3638

11. ornithine cyclodeaminase, EC 4.3.1.12
   Ornithine -> Ammonium + L-proline  (cytosol)
   Genes: ERR1203931.contigs.RAST.CDS.1348 or ERR1203931.contigs.RAST.CDS.613
   MetaNetX MNXR83536

12. L-ProlineNADP+ 5-oxidoreductase, EC 1.5.1.2
   Nicotinamide adenine dinucleotide phosphate + L-proline <-> 1-Pyrroline-5-carboxylate + 2 proton + Nicotinamide adenine dinucleotide phosphate - reduced  (cytosol)
   Genes: ERR1203931.contigs.RAST.CDS.2282 or ERR1203931.contigs.RAST.CDS.2031
   MetaNetX MNXR7299

13. L-ProlineNAD+ 5-Oxidoreductase, EC 1.5.1.2, 1.5.99.8
   Nicotinamide adenine dinucleotide + L-proline -> 1-Pyrroline-5-carboxylate + 2 proton + Nicotinamide adenine dinucleotide - reduced  (cytosol)
   Genes: ERR1203931.contigs.RAST.CDS.2031 or ERR1203931.contigs.RAST.CDS.2282
   Rhea 14108; KEGG R01248; MetaNetX MNXR102303

14. ornithine transaminase, EC 2.6.1.13
   2-Oxoglutarate + Ornithine -> L-Glutamate 5-semialdehyde + L-glutamate  (cytosol)
   MetaNetX MNXR32050

Genes: ERR1203931.contigs.RAST.CDS.1796, ERR1203931.contigs.RAST.CDS.601, ERR1203931.contigs.RAST.CDS.1795, ERR1203931.contigs.RAST.CDS.2636, ERR1203931.contigs.RAST.CDS.2383, ERR1203931.contigs.RAST.CDS.603, ERR1203931.contigs.RAST.CDS.1001, ERR1203931.contigs.RAST.CDS.1357, ERR1203931.contigs.RAST.CDS.2670, ERR1203931.contigs.RAST.CDS.2236, ERR1203931.contigs.RAST.CDS.2098, ERR1203931.contigs.RAST.CDS.612, ERR1203931.contigs.RAST.CDS.1697, ERR1203931.contigs.RAST.CDS.1698, ERR1203931.contigs.RAST.CDS.2492, ERR1203931.contigs.RAST.CDS.1348, ERR1203931.contigs.RAST.CDS.613, ERR1203931.contigs.RAST.CDS.2282, ERR1203931.contigs.RAST.CDS.2031